Organism: Rattus norvegicus (translated from human by orthology)

Regulation collected from pathway and interaction resources:
1. A6J4J4 acts on [this gene product] [SPIKE; PMID 17525332]
2. Atr acts on [this gene product] [SPIKE; PMID 18077418]
3. Penk (Proenkephalin-A) activates [this gene product] [CellTalkDB, EMBRACE, Fantom5, HPMR, KEGG, Ramilowski2015, Wang, connectomeDB2020, iTALK; PMID 16820893]
4. Signalling regulators without a cited paper, each activates [this gene product]: A6IYN0, F6PTD9, Lct, Pdyn, Pnoc [KEGG]
5. Signalling regulators without a cited paper, each acts on [this gene product]: Cdk1 [HPRD, PhosphoSite, iPTMnet, phosphoELM]
6. Transcription factors without a cited paper, each regulates transcription of [this gene product]: E2f4 [PAZAR, RegNetwork, TRED, DoRothEA confidence A]

Target: Ogfr
Identifier: A0A0G2K5D6